Biotin biosynthesis in Pleurocapsa PCC 7327

Genome GCF_000317025.1 (Cyanobacteriota); 6 of 8 orthologous groups present.

- UbiE, Ubiquinone/menaquinone biosynthesis C-methylase UbiE/MenG (COG2226): PLE7327_RS00090 (WP_254658054.1, 127 aa), PLE7327_RS00175 (WP_083888273.1, 1003 aa), PLE7327_RS02415 (WP_015142270.1, 253 aa), PLE7327_RS03465 (WP_015142474.1, 403 aa), PLE7327_RS03590 (WP_015142498.1, 278 aa), PLE7327_RS06145 (WP_015142996.1, 290 aa), PLE7327_RS06215 (WP_015143008.1, 329 aa), PLE7327_RS07095 (WP_015143173.1, 245 aa), PLE7327_RS07830 (WP_015143316.1, 219 aa), PLE7327_RS07835 (WP_051036399.1, 238 aa), PLE7327_RS07970 (WP_015143342.1, 266 aa), PLE7327_RS09540 (WP_015143636.1, 207 aa), PLE7327_RS09725 (WP_015143669.1, 219 aa), PLE7327_RS10425 (WP_083888294.1, 351 aa), PLE7327_RS10440 (WP_015143796.1, 213 aa), PLE7327_RS11345 (WP_015143974.1, 306 aa), PLE7327_RS12580 (WP_015144205.1, 282 aa), PLE7327_RS13435 (WP_186005321.1, 206 aa), PLE7327_RS17275 (WP_015145085.1, 200 aa), PLE7327_RS17655 (WP_015145161.1, 236 aa), PLE7327_RS20855 (WP_015145748.1, 224 aa), PLE7327_RS21085 (WP_015145792.1, 226 aa), PLE7327_RS21520 (WP_015145872.1, 254 aa), PLE7327_RS21775 (WP_015145922.1, 262 aa)
- CypX, Cytochrome P450 (COG2124; EC 1.14.14.46): PLE7327_RS06050 (WP_015142975.1, 466 aa), PLE7327_RS20065 (WP_015145602.1, 459 aa)
  a C2-C8-saturated long-chain fatty acyl-[ACP] + 2 reduced [flavodoxin] + 3 O2 = 6-carboxyhexanoyl-[ACP] + a fatty aldehyde + 2 oxidized [flavodoxin] + 3 H2O + 3 H(+)
- BioF, 7-keto-8-aminopelargonate synthetase (COG0156; EC 2.3.1.47): PLE7327_RS01185 (WP_015142027.1, 407 aa), PLE7327_RS10250 (WP_015143764.1, 2612 aa), PLE7327_RS16305 (WP_015144902.1, 386 aa), PLE7327_RS22075 (WP_015145978.1, 553 aa)
  6-carboxyhexanoyl-[ACP] + L-alanine + H(+) = (8S)-8-amino-7-oxononanoate + holo-[ACP] + CO2
- BioD, Dethiobiotin synthetase (COG0132; EC 6.3.3.3): PLE7327_RS15050 (WP_015144669.1, 226 aa)
  (7R,8S)-7,8-diammoniononanoate + CO2 + ATP = (4R,5S)-dethiobiotin + ADP + phosphate + 3 H(+)
- BioB, Biotin synthase (COG0502; EC 2.8.1.6): PLE7327_RS16205 (WP_015144883.1, 356 aa)
  (4R,5S)-dethiobiotin + (sulfur carrier)-SH + 2 reduced [2Fe-2S]-[ferredoxin] + 2 S-adenosyl-L-methionine = (sulfur carrier)-H + biotin + 2 5'-deoxyadenosine + 2 L-methionine + 2 oxidized [2Fe-2S]-[ferredoxin]
- BirA2, Biotin-protein ligase (COG0340; EC 6.3.4.15): PLE7327_RS16080 (WP_015144860.1, 268 aa)
  biotin + L-lysyl-[protein] + ATP = N(6)-biotinyl-L-lysyl-[protein] + AMP + diphosphate + H(+)
Not found in this genome: BioW (COG1424), BioA (COG0161)
